A KEGG organism pathway
Organism: Phalaenopsis equestris (Eukaryotes > Plants > Monocots > Orchid family)
Genes are placed on KEGG's reference pathway by orthology. The organism may not use every step.

Reaction sequence 1:
1. Naringenin => Dihydrokaempferol. Naringenin + 2-Oxoglutarate + Oxygen <=> Dihydrokaempferol + Succinate + CO2 (R02444, EC 1.14.11.9). Catalysed by naringenin 3-dioxygenase: 110032785, 110037298.
2. Dihydrokaempferol => cis-3,4-Leucopelargonidin. cis-3,4-Leucopelargonidin + NADP+ <=> Dihydrokaempferol + NADPH + H+ (R03123, EC 1.1.1.219). Catalysed by bifunctional dihydroflavonol 4-reductase/flavanone 4-reductase: 110038738.
3. cis-3,4-Leucopelargonidin => Pelargonidin. cis-3,4-Leucopelargonidin + 2-Oxoglutarate + Oxygen <=> Pelargonidin + Succinate + CO2 + 2 H2O (R04276, EC 1.14.20.4). Catalysed by anthocyanidin synthase: 110019740.

Reaction sequence 2:
1. p-Coumaroyl-CoA => Isoliquiritigenin. p-Coumaroyl-CoA + 3 Malonyl-CoA + NADPH + H+ <=> Isoliquiritigenin + 4 CoA + 3 CO2 + NADP+ + H2O (R06568, EC 2.3.1.170). Catalysed by chalcone synthase: 110018302, 110018892, 110018893, 110018896, 110032208.
2. Isoliquiritigenin <=> Liquiritigenin (R06556, EC 5.5.1.6). Catalysed by chalcone isomerase: 110026679, 110027344.

Further reactions:
Naringenin => Eriodictyol. Naringenin + [Reduced NADPH---hemoprotein reductase] + Oxygen <=> Eriodictyol + [Oxidized NADPH---hemoprotein reductase] + H2O (R02442, EC 1.14.14.81, 1.14.14.82). Catalysed by flavonoid 3'-monooxygenase: 110019582, 110022396, 110031953, 110031993, 110032025, 110038151; flavonoid 3',5'-hydroxylase: 110026775.
Luteolin => Tricetin. Luteolin + [Reduced NADPH---hemoprotein reductase] + Oxygen <=> Tricetin + [Oxidized NADPH---hemoprotein reductase] + H2O (R10260, EC 1.14.14.81). Catalysed by flavonoid 3',5'-hydroxylase: 110026775.
Eriodictyol => Taxifolin. Eriodictyol + 2-Oxoglutarate + Oxygen <=> Taxifolin + Succinate + CO2 (R03640, EC 1.14.11.9). Catalysed by naringenin 3-dioxygenase: 110032785, 110037298.
Taxifolin => Quercetin. Taxifolin + 2-Oxoglutarate + Oxygen <=> Quercetin + Succinate + CO2 + H2O (R02160, EC 1.14.20.6). Catalysed by flavonol synthase: 110019794.
Quercetin => Myricetin. Quercetin + [Reduced NADPH---hemoprotein reductase] + Oxygen <=> Myricetin + [Oxidized NADPH---hemoprotein reductase] + H2O (R10258, EC 1.14.14.81). Catalysed by flavonoid 3',5'-hydroxylase: 110026775.
Taxifolin => Leucocyanidin. Leucocyanidin + NADP+ <=> Taxifolin + NADPH + H+ (R03636, EC 1.1.1.219). Catalysed by bifunctional dihydroflavonol 4-reductase/flavanone 4-reductase: 110038738.
Leucocyanidin => Cyanidin. Cyanidin + Succinate + CO2 + 2 H2O <=> Leucocyanidin + 2-Oxoglutarate + Oxygen + H+ (R05036, EC 1.14.20.4). Catalysed by anthocyanidin synthase: 110019740.
Leucocyanidin => Taxifolin. Leucocyanidin + 2-Oxoglutarate + Oxygen <=> Taxifolin + Succinate + CO2 + H2O (R05723, EC 1.14.20.4). Catalysed by anthocyanidin synthase: 110019740.
Taxifolin => Dihydromyricetin. Taxifolin + [Reduced NADPH---hemoprotein reductase] + Oxygen <=> Dihydromyricetin + [Oxidized NADPH---hemoprotein reductase] + H2O (R03639, EC 1.14.14.81). Catalysed by flavonoid 3',5'-hydroxylase: 110026775.
Dihydromyricetin => Leucodelphinidin. Leucodelphinidin + NADP+ <=> Dihydromyricetin + NADPH + H+ (R05038, EC 1.1.1.219). Catalysed by bifunctional dihydroflavonol 4-reductase/flavanone 4-reductase: 110038738.
Leucodelphinidin => Delphinidin. Delphinidin + Succinate + CO2 + 2 H2O <=> Leucodelphinidin + 2-Oxoglutarate + Oxygen + H+ (R05037, EC 1.14.20.4). Catalysed by anthocyanidin synthase: 110019740.
Dihydromyricetin => Myricetin. Dihydromyricetin + 2-Oxoglutarate + Oxygen <=> Myricetin + Succinate + CO2 + H2O (R06539, EC 1.14.20.6). Catalysed by flavonol synthase: 110019794.
Eriodictyol => Luteoforol. Luteoforol + NADP+ <=> Eriodictyol + NADPH + H+ (R04901, EC 1.1.1.234). Catalysed by bifunctional dihydroflavonol 4-reductase/flavanone 4-reductase: 110038738.
Eriodictyol => Pentahydroxyflavanone. Eriodictyol + [Reduced NADPH---hemoprotein reductase] + Oxygen <=> Pentahydroxyflavanone + [Oxidized NADPH---hemoprotein reductase] + H2O (R04902, EC 1.14.14.81). Catalysed by flavonoid 3',5'-hydroxylase: 110026775.
Pentahydroxyflavanone => Dihydromyricetin. Pentahydroxyflavanone + 2-Oxoglutarate + Oxygen <=> Dihydromyricetin + Succinate + CO2 (R05039, EC 1.14.11.9). Catalysed by naringenin 3-dioxygenase: 110032785, 110037298.
Apigenin => Luteolin. Apigenin + [Reduced NADPH---hemoprotein reductase] + Oxygen <=> Luteolin + [Oxidized NADPH---hemoprotein reductase] + H2O (R06537, EC 1.14.14.81, 1.14.14.82). Catalysed by flavonoid 3'-monooxygenase: 110019582, 110022396, 110031953, 110031993, 110032025, 110038151; flavonoid 3',5'-hydroxylase: 110026775.
Naringenin => Apiforol. Naringenin + NADPH + H+ <=> Apiforol + NADP+ (R06610, EC 1.1.1.234). Catalysed by bifunctional dihydroflavonol 4-reductase/flavanone 4-reductase: 110038738.
Dihydrokaempferol => Taxifolin. Dihydrokaempferol + [Reduced NADPH---hemoprotein reductase] + Oxygen <=> Taxifolin + [Oxidized NADPH---hemoprotein reductase] + H2O (R03124, EC 1.14.14.81, 1.14.14.82). Catalysed by flavonoid 3'-monooxygenase: 110019582, 110022396, 110031953, 110031993, 110032025, 110038151; flavonoid 3',5'-hydroxylase: 110026775.
Dihydrokaempferol => Kaempferol. Dihydrokaempferol + 2-Oxoglutarate + Oxygen <=> Kaempferol + Succinate + CO2 + H2O (R03126, EC 1.14.20.6). Catalysed by flavonol synthase: 110019794.
Kaempferol => Quercetin. Kaempferol + [Reduced NADPH---hemoprotein reductase] + Oxygen <=> Quercetin + [Oxidized NADPH---hemoprotein reductase] + H2O (R06538, EC 1.14.14.81, 1.14.14.82). Catalysed by flavonoid 3'-monooxygenase: 110019582, 110022396, 110031953, 110031993, 110032025, 110038151; flavonoid 3',5'-hydroxylase: 110026775.
cis-3,4-Leucopelargonidin => Dihydrokaempferol. cis-3,4-Leucopelargonidin + 2-Oxoglutarate + Oxygen <=> Dihydrokaempferol + Succinate + CO2 + H2O (R06540, EC 1.14.20.4). Catalysed by anthocyanidin synthase: 110019740.
p-Coumaroyl-CoA => Naringenin chalcone. p-Coumaroyl-CoA + 3 Malonyl-CoA <=> Naringenin chalcone + 4 CoA + 3 CO2 (R01613, EC 2.3.1.74). Catalysed by chalcone synthase: 110018302, 110018892, 110018893, 110018896, 110032208.
Naringenin chalcone => Naringenin. Naringenin <=> Naringenin chalcone (R02446, EC 5.5.1.6). Catalysed by chalcone isomerase: 110026679, 110027344.
p-Coumaroyl-CoA => 4-Coumaroylshikimate. p-Coumaroyl-CoA + Shikimate <=> CoA + 4-Coumaroylshikimate (R02416, EC 2.3.1.133). Catalysed by shikimate O-hydroxycinnamoyltransferase: 110023591, 110030319.
4-Coumaroylshikimate => 5-O-Caffeoylshikimic acid. 4-Coumaroylshikimate + [Reduced NADPH---hemoprotein reductase] + Oxygen <=> 5-O-Caffeoylshikimic acid + [Oxidized NADPH---hemoprotein reductase] + H2O (R06582, EC 1.14.14.96). Catalysed by 5-O-(4-coumaroyl)-D-quinate 3'-monooxygenase: 110024997.
5-O-Caffeoylshikimic acid => Caffeoyl-CoA. 5-O-Caffeoylshikimic acid + CoA <=> Caffeoyl-CoA + Shikimate (R07433, EC 2.3.1.133). Catalysed by shikimate O-hydroxycinnamoyltransferase: 110023591, 110030319.
Caffeoyl-CoA => Feruloyl-CoA. S-Adenosyl-L-methionine + Caffeoyl-CoA <=> S-Adenosyl-L-homocysteine + Feruloyl-CoA (R01942, EC 2.1.1.104). Catalysed by caffeoyl-CoA O-methyltransferase: 110023518, 110028638, 110031934, 110031935.
Feruloyl-CoA => Homoeriodictyol chalcone. Feruloyl-CoA + 3 Malonyl-CoA <=> Homoeriodictyol chalcone + 4 CoA + 3 CO2 (R07989, EC 2.3.1.74). Catalysed by chalcone synthase: 110018302, 110018892, 110018893, 110018896, 110032208.
Caffeoyl-CoA => Eriodictyol chalcone. Caffeoyl-CoA + 3 Malonyl-CoA <=> Eriodictyol chalcone + 4 CoA + 3 CO2 (R07988, EC 2.3.1.74). Catalysed by chalcone synthase: 110018302, 110018892, 110018893, 110018896, 110032208.
p-Coumaroyl-CoA => p-Coumaroyl quinic acid. p-Coumaroyl-CoA + Quinate <=> CoA + p-Coumaroyl quinic acid (R07432, EC 2.3.1.133). Catalysed by shikimate O-hydroxycinnamoyltransferase: 110023591, 110030319.
p-Coumaroyl quinic acid => Chlorogenate. p-Coumaroyl quinic acid + [Reduced NADPH---hemoprotein reductase] + Oxygen <=> Chlorogenate + [Oxidized NADPH---hemoprotein reductase] + H2O (R04342, EC 1.14.14.96). Catalysed by 5-O-(4-coumaroyl)-D-quinate 3'-monooxygenase: 110024997.
Chlorogenate => Caffeoyl-CoA. Caffeoyl-CoA + Quinate <=> CoA + Chlorogenate (R01945, EC 2.3.1.133). Catalysed by shikimate O-hydroxycinnamoyltransferase: 110023591, 110030319.
Dihydro-4-coumaroyl-CoA => Phloretin. Dihydro-4-coumaroyl-CoA + 3 Malonyl-CoA <=> Phloretin + 4 CoA + 3 CO2 (R12117, EC 2.3.1.74). Catalysed by chalcone synthase: 110018302, 110018892, 110018893, 110018896, 110032208.
Butein <=> Butin (R07995, EC 5.5.1.6). Catalysed by chalcone isomerase: 110026679, 110027344.
Butin => Fustin. Butin + 2-Oxoglutarate + Oxygen <=> Fustin + Succinate + CO2 (R07997, EC 1.14.11.9). Catalysed by naringenin 3-dioxygenase: 110032785, 110037298.
Fustin => Fisetinidol-4beta-ol. Fisetinidol-4beta-ol + NADP+ <=> Fustin + NADPH + H+ (R07999, EC 1.1.1.219). Catalysed by bifunctional dihydroflavonol 4-reductase/flavanone 4-reductase: 110038738.
Liquiritigenin => Garbanzol. Liquiritigenin + 2-Oxoglutarate + Oxygen <=> Garbanzol + Succinate + CO2 (R07996, EC 1.14.11.9). Catalysed by naringenin 3-dioxygenase: 110032785, 110037298.
Garbanzol => 5-Deoxyleucopelargonidin. 5-Deoxyleucopelargonidin + NADP+ <=> Garbanzol + NADPH + H+ (R07998, EC 1.1.1.219). Catalysed by bifunctional dihydroflavonol 4-reductase/flavanone 4-reductase: 110038738.
Garbanzol => Fustin. Garbanzol + [Reduced NADPH---hemoprotein reductase] + Oxygen <=> Fustin + [Oxidized NADPH---hemoprotein reductase] + H2O (R08032, EC 1.14.14.82). Catalysed by flavonoid 3'-monooxygenase: 110019582, 110022396, 110031953, 110031993, 110032025, 110038151.
Liquiritigenin => Butin. Liquiritigenin + [Reduced NADPH---hemoprotein reductase] + Oxygen <=> Butin + [Oxidized NADPH---hemoprotein reductase] + H2O (R08002, EC 1.14.14.82). Catalysed by flavonoid 3'-monooxygenase: 110019582, 110022396, 110031953, 110031993, 110032025, 110038151.
Cinnamoyl-CoA => Pinocembrin chalcone. Cinnamoyl-CoA + 3 Malonyl-CoA <=> Pinocembrin chalcone + 4 CoA + 3 CO2 (R07987, EC 2.3.1.74). Catalysed by chalcone synthase: 110018302, 110018892, 110018893, 110018896, 110032208.
Pinocembrin chalcone <=> Pinocembrin (R07990, EC 5.5.1.6). Catalysed by chalcone isomerase: 110026679, 110027344.
Pinocembrin => Pinobanksin. Pinocembrin + 2-Oxoglutarate + Oxygen <=> Pinobanksin + Succinate + CO2 (R07993, EC 1.14.11.9). Catalysed by naringenin 3-dioxygenase: 110032785, 110037298.
Pinobanksin => Galangin. Pinobanksin + 2-Oxoglutarate + Oxygen <=> Galangin + Succinate + CO2 + H2O (R08082, EC 1.14.20.6). Catalysed by flavonol synthase: 110019794.
Cinnamoyl-CoA => p-Coumaroyl-CoA. Cinnamoyl-CoA + [Reduced NADPH---hemoprotein reductase] + Oxygen <=> p-Coumaroyl-CoA + [Oxidized NADPH---hemoprotein reductase] + H2O (R08815, EC 1.14.14.91). Catalysed by trans-cinnamate 4-monooxygenase: 110019442, 110024427.

This pathway is Flavonoid biosynthesis - Phalaenopsis equestris.
KEGG pathway peq00941
Class: Metabolism > Biosynthesis of other secondary metabolites

Modules complete in this genome:
Flavanone biosynthesis, phenylalanine => naringenin (M00137)
Flavonoid biosynthesis, naringenin => pelargonidin (M00138)
